# Propanoate metabolism - Sulfurimonas paralvinellae
KEGG pathway spal00640
Organism: Sulfurimonas paralvinellae (Prokaryotes > Bacteria > Campylobacterota > Sulfurimonas)
Projected from a reference pathway through KEGG orthologs, so not all of it need apply to this organism.
Class: Metabolism > Carbohydrate metabolism

[Reactions]
* (Z)-But-2-ene-1,2,3-tricarboxylate <=> (2S,3R)-3-Hydroxybutane-1,2,3-tricarboxylate. (2S,3R)-3-Hydroxybutane-1,2,3-tricarboxylate <=> (Z)-But-2-ene-1,2,3-tricarboxylate + H2O (R04425, EC 4.2.1.99). Catalysed by aconitate hydratase 2 / 2-methylisocitrate dehydratase: acnB (FM071_05220).
* Propanoyl-CoA <=> Propionyladenylate. Propionyladenylate + CoA <=> AMP + Propanoyl-CoA (R00926, EC 6.2.1.1). Catalysed by acetyl-CoA synthetase: acs (FM071_06995).
* Propionyladenylate <=> Propanoate. ATP + Propanoate <=> Diphosphate + Propionyladenylate (R01354, EC 6.2.1.1). Catalysed by acetyl-CoA synthetase: acs.
* Propanoyl-CoA => 2-Oxobutanoate. 2 Oxidized ferredoxin + 2-Oxobutanoate + CoA <=> 2 Reduced ferredoxin + Propanoyl-CoA + CO2 + 2 H+ (R01199, EC 1.2.7.1). Catalysed by pyruvate ferredoxin oxidoreductase alpha subunit: FM071_09310; pyruvate ferredoxin oxidoreductase beta subunit: FM071_09305; pyruvate ferredoxin oxidoreductase delta subunit: FM071_09315; pyruvate ferredoxin oxidoreductase gamma subunit: FM071_09320.
* Propanoyl phosphate <=> Propanoyl-CoA. Propanoyl-CoA + Orthophosphate <=> Propanoyl phosphate + CoA (R00921, EC 2.3.1.8). Catalysed by phosphate acetyltransferase: FM071_02505.
* Enzyme N6-(dihydrolipoyl)lysine => Enzyme N6-(lipoyl)lysine. Enzyme N6-(dihydrolipoyl)lysine + NAD+ <=> Enzyme N6-(lipoyl)lysine + NADH + H+ (R07618, EC 1.8.1.4). Catalysed by dihydrolipoyl dehydrogenase: FM071_05580.
* Propanoate <=> Propanoyl phosphate. ATP + Propanoate <=> ADP + Propanoyl phosphate (R01353, EC 2.7.2.1). Catalysed by acetate kinase: FM071_02510.
* Acetyl-CoA => Malonyl-CoA. ATP + Acetyl-CoA + HCO3- <=> ADP + Orthophosphate + Malonyl-CoA (R00742, EC 6.4.1.2). Catalysed by acetyl-CoA carboxylase carboxyl transferase subunit alpha: accA (FM071_02095); acetyl-CoA carboxylase carboxyl transferase subunit beta: FM071_05490.
* Succinate <=> Succinyl-CoA. ATP + Succinate + CoA <=> ADP + Orthophosphate + Succinyl-CoA (R00405, EC 6.2.1.5). Catalysed by succinyl-CoA synthetase alpha subunit: sucD (FM071_05170); succinyl-CoA synthetase beta subunit: sucC (FM071_05175).

[Other genes on the map]
* [EC:1.2.8.1]
